One subsystem of EMBL GEMs Sediminibacterium ginsengisoli DSM 22335, a genome-scale metabolic model of Sediminibacterium ginsengisoli DSM 22335: 6 reactions and 3 genes.
The model file names no subsystems; reactions are grouped by the subsystem or pathway that their identifiers have in BiGG, VMH, KEGG or MetaCyc, so a group may be only a fragment of its pathway.

- ATP + Deamino-NAD+ + L-Glutamine + H2O => AMP + L-Glutamate + H+ + NAD+ + Diphosphate in the cytosol. Nicotinate-mononucleotide adenylyltransferase (EC 6.3.5.1), encoded by WP_078831328.1.
- H2O + NMN => Phosphate + N Ribosylnicotinamide C11H15N2O5 in the cytosol. Nicotinamide ribonucleotide phosphohydrolase (EC 3.1.3.5), encoded by WP_078832847.1.
- Phosphate + N Ribosylnicotinamide C11H15N2O5 <=> H+ + Nicotinamide + Alpha-D-Ribose 1-phosphate in the cytosol. Purine nucleoside phosphorylase (EC 2.4.2.1), encoded by WP_078830155.1.
- H+ + Nicotinate + Alpha-D-Ribose 1-phosphate => Phosphate + Nicotinate D-ribonucleoside in the cytosol. Nucleotide phosphatase (EC 2.4.2.1), encoded by WP_078830155.1.
- ATP + Nicotinate D-ribonucleoside => ADP + H+ + Nicotinate D-ribonucleotide in the cytosol. Nicotinate D-ribonucleotide synthase (ATP) (EC 2.7.1.173), no gene assigned.
- H2O + Nicotinate D-ribonucleotide => Phosphate + Nicotinate D-ribonucleoside in the cytosol. 5'-nucleotidase (EC 3.1.3.5), encoded by WP_078832847.1.

Genes: WP_078831328.1, WP_078832847.1, WP_078830155.1

Subsystem: NAD Metabolism